# Gla
Organism: Mus musculus (translated from human by orthology)
Evidence: text mining, prediction, high-throughput screens or automatic expansion of pathway diagrams; not curated as such by hand
Identifier: A2BDV6

Text-mined or predicted regulation:
1. Transcription factors without a cited paper, each regulates transcription of Gla: Ets1, Fos, Stat1 [PAZAR, DoRothEA confidence D]; Nfe2, Usf1, Usf2 [ENCODE-proximal]; Spi1 [ARACNe-GTEx, PAZAR, DoRothEA confidence D]